Ribosome - Besnoitia besnoiti
KEGG pathway bbes03010
Organism: Besnoitia besnoiti (Eukaryotes > Protists > Alveolates > Apicomplexans)
Projected from a reference pathway through KEGG orthologs, so not all of it need apply to this organism.
Only part of this genome's gene assignments is listed here.
Class: Genetic Information Processing > Translation

[Genes]
- BESB_086170: 5.8S ribosomal RNA [K01986]
- BESB_034510: ribosomal protein RPL10A [K02865]
- BESB_005060: ribosomal protein RPL26 [K02898]
- BESB_081540: ribosomal protein RPL36 [K02920]
- BESB_070650: ribosomal protein RPL4 [K02930]
- BESB_059630: ribosomal protein RPS11 [K02949]
- BESB_000430: ribosomal protein RPS14 [K02955]
- BESB_038260: putative ribosomal protein S17 [K02961]
- BESB_055200: ribosomal protein RPS19 [K02966]
- BESB_034520: ribosomal protein RPS24 [K02974]
- BESB_023540: ribosomal protein RPS28 [K02979]
- BESB_046030: ribosomal protein RPS5 [K02989]
- BESB_016090: ribosomal protein RPS6 [K02991]
- BESB_022590: putative ribosomal protein S9 [K02996]
- BESB_065640: hypothetical protein [K17413]
